Lipopolysaccharide biosynthesis in unclassified Muribaculaceae (metagenomic species pangenome msp_1984)
Subsystem of Gut microbiome atlas model msp_1984, a genome-scale metabolic model of unclassified Muribaculaceae (metagenomic species pangenome msp_1984). It holds 6 reactions.
The model file names no subsystems; reactions are grouped by the subsystem or pathway that their identifiers have in BiGG, VMH, KEGG or MetaCyc, so a group may be only a fragment of its pathway.

reaction | equation | compartment | EC | gene rule | PMID
CTP:3-deoxy-D-manno-octulosonate cytidylyltransferase | CTP + KDO -> PPi + CMP-KDO | cytosol | 2.7.7.38 | - | -
UDP-3-O-(3-hydroxymyristoyl)glucosamine acyltransferase | UDP-3-O-(beta-hydroxymyristoyl)-D-glucosamine + HMA -> H+ + UDP-2,3-bis(3-hydroxytetradecanoyl)glucosamine + ACP | cytosol | 2.3.1.- | - | -
UDP-2,3-bis(3-hydroxytetradecanoyl)glucosamine diphosphatase | H2O + UDP-2,3-bis(3-hydroxytetradecanoyl)glucosamine -> UMP + Lipid X | cytosol | 3.6.1.- | - | -
UDP-2,3-bis(3-hydroxytetradecanoyl)-beta-D-glucosamine:2,3-bis-(3- | UDP-2,3-bis(3-hydroxytetradecanoyl)glucosamine + Lipid X <-> UDP + Lipid A disaccharide | cytosol | 2.4.1.182 | - | -
ATP:2,3,2',3'-tetrakis(3-hydroxytetradecanoyl)-D-glucosaminyl-beta- | ATP + Lipid A disaccharide -> ADP + Lipid IV(A) | cytosol | 2.7.1.130 | - | -
Endotoxin Synthesis (lauroyl transferase) | kdo2-lipid iva + Dodecanoyl-ACP -> Lauroyl-KDO2-lipid IV(A) + ACP | cytosol | 2.3.1.- | - | -